Pyridoxal 5'-phosphate biosynthesis in Treponema porcinum

Class: Cofactor biosynthesis. Proteins placed by automatic annotation (unreviewed entries).

Member: pyridoxal 5'-phosphate synthase (glutamine hydrolyzing) (EC 4.3.3.6). Genes: pdxS (SAMN02745149_00663, A0A1T4JP13)
  aldehydo-D-ribose 5-phosphate + D-glyceraldehyde 3-phosphate + L-glutamine = pyridoxal 5'-phosphate + L-glutamate + phosphate + 3 H2O + H(+) [RHEA:31507]
